EMBL GEMs Nodosilinea nodulosa PCC 7104: Cysteine Metabolism
Organism: Nodosilinea nodulosa PCC 7104
10 reactions and 19 genes.
The model file names no subsystems; reactions are grouped by the subsystem or pathway that their identifiers have in BiGG, VMH, KEGG or MetaCyc, so a group may be only a fragment of its pathway.

1. Alanyl aminopeptidase (cys-gly) (AMPTASECG), EC 3.4.13.18
   Cys-Gly + H2O → L-Cysteine + Glycine  (cytosol)
   Genes: WP_017297059.1 or WP_017297744.1 or WP_017297757.1 or WP_017300637.1

2. Cysteine desulfurase (CYSDSF)
   L-Cysteine → L-Alanine + Sulfur  (cytosol)
   Genes: WP_017297757.1

3. Cysteine transaminase (CYSTA), EC 2.6.1.3
   2-Oxoglutarate + L-Cysteine ⇌ L-Glutamate + Mercaptopyruvate  (cytosol)
   Genes: WP_017300970.1

4. Sulfate adenyltransferase (SADT2), EC 2.7.7.4
   ATP + GTP + H2O + Sulfate → Adenosine 5'-phosphosulfate + GDP + Phosphate + Diphosphate  (cytosol)
   Genes: WP_017300625.1

5. Adenylyl-sulfate kinase (ADSK), EC 2.7.1.25
   Adenosine 5'-phosphosulfate + ATP → ADP + H+ + 3'-Phosphoadenylyl sulfate  (cytosol)
   Genes: WP_017297412.1 or WP_017300712.1

6. Phosphoadenylyl-sulfate reductase (thioredoxin) (PAPSR), EC 1.8.4.8
   3'-Phosphoadenylyl sulfate + Reduced thioredoxin → 2 H+ + Adenosine 3',5'-bisphosphate + Sulfite + Oxidized thioredoxin  (cytosol)
   Genes: WP_017297591.1 or WP_026072537.1

7. 3',5'-bisphosphate nucleotidase (BPNT), EC 3.1.3.7
   H2O + Adenosine 3',5'-bisphosphate → AMP + Phosphate  (cytosol)
   Genes: WP_017296953.1 or WP_017299887.1

8. Phosphoadenylyl-sulfate reductase (glutaredoxin) (PAPSR2), EC 1.8.4.8
   Glutaredoxin (reduced) + 3'-Phosphoadenylyl sulfate → Glutaredoxin (oxidized) + 2 H+ + Adenosine 3',5'-bisphosphate + Sulfite  (cytosol)
   Genes: WP_017298740.1

9. Serine O-acetyltransferase (SERAT), EC 2.3.1.30
   Acetyl-CoA + L-Serine ⇌ O-Acetyl-L-serine + Coenzyme A  (cytosol)
   Genes: WP_017296503.1 or WP_017300473.1 or WP_017301071.1

10. Cysteine synthase (CYSS), EC 2.5.1.65
   O-Acetyl-L-serine + Hydrogen sulfide → Acetate + L-Cysteine + H+  (cytosol)
   Genes: WP_017298020.1 or WP_017300326.1 or WP_017301604.1